MapMan bin: Protein biosynthesis > mRNA quality control > Exon Junction complex (EJC) > peripheral components > component PYM
Species: Eragrostis curvula
Database: MapMan bin assignment (PLAZA 5.0)
Identifier: 17.3.1.2.3
Parent bin: Protein biosynthesis > mRNA quality control > Exon Junction complex (EJC) > peripheral components

Genes assigned to this bin (1):
- EJB05_07264
